pyruvate fermentation to butanoate in Minicystis rosea
Subsystem of Minicystis-rosea (paromita98/RECONSTRUCTION-OF-GENOME-SCALE-METABOLIC-MODEL), a genome-scale metabolic model of Minicystis rosea. It holds 28 reactions and 22 genes.

reaction | equation | compartment | EC | gene rule | PMID
(S)-3-Hydroxybutanoyl-CoA:NAD+ oxidoreductase | NAD + (S)-3-Hydroxybutyryl-CoA <-> H+ + NADH + Acetoacetyl-CoA | cytosol | 1.1.1.35 | NZ_CP016211_1_11580693_11578555 or NZ_CP016211_1_3588381_3586222 | -
Acetyl-CoA:acetyl-CoA C-acetyltransferase | 2 Acetyl-CoA <-> CoA + Acetoacetyl-CoA | cytosol | 2.3.1.16, 2.3.1.9 | NZ_CP016211_1_11582027_11580825 or NZ_CP016211_1_11746248_11747453 or NZ_CP016211_1_11976313_11975165 or NZ_CP016211_1_12117659_12118888 or NZ_CP016211_1_13986125_13987357 or NZ_CP016211_1_3589610_3588408 or NZ_CP016211_1_3790429_3789248 | -
(S)-3-Hydroxybutanoyl-CoA hydro-lyase | (S)-3-Hydroxybutyryl-CoA <-> H2O + Crotonyl-CoA | cytosol | 4.2.1.55 | - | -
(3R)-3-Hydroxybutanoyl-CoA hydro-lyase | (R)-3-Hydroxybutanoyl-CoA <-> H2O + Crotonyl-CoA | cytosol | 4.2.1.55 | - | -
rxn03874 | H+ + H2O + Crotonyl-CoA <-> 3-Hydroxybutanoyl-CoA | cytosol | 4.2.1.55 | - | -
Butyryl-CoA dehydrogenase (Etf complex) | 2 NADH + Crotonyl-CoA + 2 Oxidizedferredoxin -> 2 NAD + Butyryl-CoA + 2 Reducedferredoxin | cytosol | 1.3.1.109 | NZ_CP016211_1_10260505_10259369 or NZ_CP016211_1_10947486_10946278 or NZ_CP016211_1_11441501_11442628 or NZ_CP016211_1_12069918_12068788 or NZ_CP016211_1_12903599_12902478 or NZ_CP016211_1_13009530_13008382 or NZ_CP016211_1_13296540_13297664 or NZ_CP016211_1_14079093_14080229 or NZ_CP016211_1_1888611_1889738 or NZ_CP016211_1_2004127_2005248 or NZ_CP016211_1_8252097_8253245 | -
butanoyl-CoA:acetyl-CoA C-butanoyltransferase | Acetyl-CoA + Butyryl-CoA <-> CoA + 3-Oxohexanoyl-CoA | cytosol | 2.3.1.16, 2.3.1.9 | NZ_CP016211_1_11582027_11580759 or NZ_CP016211_1_11746263_11747450 | -
(S)-Hydroxyhexanoyl-CoA:NAD+ oxidoreductase | NAD + (S)-Hydroxyhexanoyl-CoA <-> H+ + NADH + 3-Oxohexanoyl-CoA | cytosol | 1.1.1.35 | NZ_CP016211_1_11580693_11578555 or NZ_CP016211_1_3588381_3586222 | -
pyruvate ferredoxin oxidoreductase | CO2 + H+ + Acetyl-CoA + 2 Reducedferredoxin <-> Pyruvate + CoA + 2 Oxidizedferredoxin | cytosol | 1.2.7.1, 1.2.7.2 | - | -
PDH2 | Pyruvate + 2 H+ + CoA + FMN -> CO2 + Acetyl-CoA + FMNH2 | cytosol | 1.2.7.1, 1.2.7.2 | - | -
2-oxobutanoate:ferredoxin 2-oxidoreductase (CoA-propionylating) | CoA + 2-Oxobutyrate + 2 Oxidizedferredoxin -> CO2 + H+ + Propionyl-CoA + 2 Reducedferredoxin | cytosol | 1.2.7.1, 1.2.7.2 | - | -
(S)-3-Hydroxyhexadecanoyl-CoA:NAD+ oxidoreductase | NAD + (S)-3-Hydroxyhexadecanoyl-CoA <-> H+ + NADH + 3-Oxopalmitoyl-CoA | cytosol | 1.1.1.35 | NZ_CP016211_1_11580693_11578555 or NZ_CP016211_1_3588381_3586222 | -
(S)-3-Hydroxydodecanoyl-CoA:NAD+ oxidoreductase | NAD + (S)-3-Hydroxydodecanoyl-CoA <-> H+ + NADH + 3-Oxododecanoyl-CoA | cytosol | 1.1.1.35 | NZ_CP016211_1_11580693_11578555 or NZ_CP016211_1_3588381_3586222 | -
(S)-Hydroxydecanoyl-CoA:NAD+ oxidoreductase | NAD + (S)-Hydroxydecanoyl-CoA <-> H+ + NADH + 3-Oxodecanoyl-CoA | cytosol | 1.1.1.35 | NZ_CP016211_1_11580693_11578555 or NZ_CP016211_1_3588381_3586222 | -
(S)-Hydroxyoctanoyl-CoA:NAD+ oxidoreductase | NAD + (S)-Hydroxyoctanoyl-CoA <-> H+ + NADH + 3-Oxooctanoyl-CoA | cytosol | 1.1.1.35 | NZ_CP016211_1_11580693_11578555 or NZ_CP016211_1_3588381_3586222 | -
3alpha,7alpha,24-trihydroxy-5beta-cholestanoyl-CoA:NAD+ oxidoreductase | NAD + 3alpha,7alpha,24-Trihydroxy-5beta-cholestanoyl-CoA <-> H+ + NADH + 3alpha,7alpha-Dihydroxy-5beta-24-oxocholestanoyl-CoA | cytosol | 1.1.1.35 | NZ_CP016211_1_11580693_11578555 or NZ_CP016211_1_3588381_3586222 | -
3alpha,7alpha,12alpha,24-tetrahydroxy-5beta-cholestanoyl-CoA:NAD+ oxidoreductase | NAD + 3alpha,7alpha,12alpha,24-Tetrahydroxy-5beta-cholestanoyl-CoA <-> H+ + NADH + 3alpha,7alpha,12alpha-Trihydroxy-5beta-24-oxocholestanoyl-CoA | cytosol | 1.1.1.35 | NZ_CP016211_1_11580693_11578555 or NZ_CP016211_1_3588381_3586222 | -
3alpha,7alpha,12alpha,24-tetrahydroxy-5beta-cholestanoyl-CoA:NAD+ oxidoreductase | NAD + (24R,25R)-3alpha,7alpha,12alpha,24-Tetrahydroxy-5beta-cholestan-26- oyl-CoA <-> H+ + NADH + 3alpha,7alpha,12alpha-Trihydroxy-5beta-24-oxocholestanoyl-CoA | cytosol | 1.1.1.35 | NZ_CP016211_1_11580693_11578555 or NZ_CP016211_1_3588381_3586222 | -
(3S)-3-Hydroxyacyl-CoA:NAD+ oxidoreductase | NAD + (Hydroxymethylphenyl)succinyl-CoA <-> H+ + NADH + Benzoylsuccinyl-CoA | cytosol | 1.1.1.35 | NZ_CP016211_1_11580693_11578555 or NZ_CP016211_1_3588381_3586222 | -
(S)-3-hydroxyacyl-CoA:NAD+ oxidoreductase | H+ + NADH + 3-Oxoadipyl-CoA -> NAD + (3S)-3-Hydroxyadipyl-CoA | cytosol | 1.1.1.35 | NZ_CP016211_1_11580693_11578555 or NZ_CP016211_1_3588381_3586222 | -
(3S)-3-Hydroxyacyl-CoA:NAD+ oxidoreductase | NAD + (S)-3-Hydroxyacyl-CoA <-> H+ + NADH + 3-Oxoacyl-CoA | cytosol | 1.1.1.35 | NZ_CP016211_1_11580693_11578555 or NZ_CP016211_1_3588381_3586222 | -
(S)-3-Hydroxytetradecanoyl-CoA:NAD+ oxidoreductase | H+ + NADH + 3-Oxotetradecanoyl-CoA -> NAD + (S)-3-Hydroxytetradecanoyl-CoA | cytosol | 1.1.1.35 | NZ_CP016211_1_11580693_11578555 or NZ_CP016211_1_3588381_3586222 | -
rxn07680 | NAD + 3-Hydroxy-OPC8-CoA <-> H+ + NADH + 3-Oxo-OPC8-CoA | cytosol | 1.1.1.35 | NZ_CP016211_1_11580693_11578555 or NZ_CP016211_1_3588381_3586222 | -
rxn07684 | NAD + 3-Hydroxy-OPC6-CoA <-> H+ + NADH + 3-Oxo-OPC6-CoA | cytosol | 1.1.1.35 | NZ_CP016211_1_11580693_11578555 or NZ_CP016211_1_3588381_3586222 | -
rxn07688 | NAD + 3-Hydroxy-OPC4-CoA <-> H+ + NADH + 3-Oxo-OPC4-CoA | cytosol | 1.1.1.35 | NZ_CP016211_1_11580693_11578555 or NZ_CP016211_1_3588381_3586222 | -
3-hydroxy-5-methylhex-4-enoyl-CoA:NAD+ oxidoreductase | NAD + 3-Hydroxy-5-methylhex-4-enoyl-CoA <-> H+ + NADH + 5-Methyl-3-oxo-4-hexenoyl-CoA | cytosol | 1.1.1.35 | NZ_CP016211_1_11580693_11578555 or NZ_CP016211_1_3588381_3586222 | -
3-hydroxyacyl-CoA dehydrogenase (3-oxooctadecanoyl-CoA) | NAD + (S)-3-Hydroxyoctadecanoyl-CoA -> H+ + NADH + 3-Oxostearoyl-CoA | cytosol | 1.1.1.35 | NZ_CP016211_1_11580693_11578555 or NZ_CP016211_1_3588381_3586222 | -
3-Hydroxy-2-methylpropanoate:NAD+ oxidoreductase | NAD + (2R)-3-hydroxy-2-methylpropanoate <-> H+ + NADH + (2S)-2-methyl-3-oxopropanoate | cytosol | 1.1.1.35 | NZ_CP016211_1_11580693_11578555 or NZ_CP016211_1_3588381_3586222 | -

Genes: NZ_CP016211_1_11582027_11580825, NZ_CP016211_1_11746248_11747453, NZ_CP016211_1_11976313_11975165, NZ_CP016211_1_12117659_12118888, NZ_CP016211_1_13986125_13987357, NZ_CP016211_1_3589610_3588408, NZ_CP016211_1_3790429_3789248, NZ_CP016211_1_11582027_11580759, NZ_CP016211_1_11746263_11747450, NZ_CP016211_1_11580693_11578555, NZ_CP016211_1_3588381_3586222, NZ_CP016211_1_10260505_10259369, NZ_CP016211_1_10947486_10946278, NZ_CP016211_1_11441501_11442628, NZ_CP016211_1_12069918_12068788, NZ_CP016211_1_12903599_12902478, NZ_CP016211_1_13009530_13008382, NZ_CP016211_1_13296540_13297664, NZ_CP016211_1_14079093_14080229, NZ_CP016211_1_1888611_1889738, NZ_CP016211_1_2004127_2005248, NZ_CP016211_1_8252097_8253245